EMBL GEMs Bacillus tuaregi Marseille P2489: Transport, Inner Membrane
Organism: Bacillus tuaregi Marseille P2489
98 reactions and 42 genes.
The model file names no subsystems; reactions are grouped by the subsystem or pathway that their identifiers have in BiGG, VMH, KEGG or MetaCyc, so a group may be only a fragment of its pathway.

reaction | equation | compartment | EC | gene rule | PMID
1,2 diacylglycerol transport via flipping (periplasm to cytoplasm, n-C12:0) | 1,2-Diacyl-sn-glycerol (didodecanoyl, n-C12:0) [periplasm] -> 1,2-Diacyl-sn-glycerol (didodecanoyl, n-C12:0) [cytosol] | several | - | - | -
1,2 diacylglycerol transport via flipping (periplasm to cytoplasm, n-C14:0) | 1,2-Diacyl-sn-glycerol (ditetradecanoyl, n-C14:0) [periplasm] -> 1,2-Diacyl-sn-glycerol (ditetradecanoyl, n-C14:0) [cytosol] | several | - | - | -
1,2 diacylglycerol transport via flipping (periplasm to cytoplasm, n-C14:1) | 1,2-Diacyl-sn-glycerol (ditetradec-7-enoyl, n-C14:1) [periplasm] -> 1,2-Diacyl-sn-glycerol (ditetradec-7-enoyl, n-C14:1) [cytosol] | several | - | - | -
1,2 diacylglycerol transport via flipping (periplasm to cytoplasm, n-C16:0) | 1,2-Diacyl-sn-glycerol (dihexadecanoyl, n-C16:0) [periplasm] -> 1,2-Diacyl-sn-glycerol (dihexadecanoyl, n-C16:0) [cytosol] | several | - | - | -
1,2 diacylglycerol transport via flipping (periplasm to cytoplasm, n-C16:1) | 1,2-Diacyl-sn-glycerol (dihexadec-9-enoyl, n-C16:1) [periplasm] -> 1,2-Diacyl-sn-glycerol (dihexadec-9-enoyl, n-C16:1) [cytosol] | several | - | - | -
1,2 diacylglycerol transport via flipping (periplasm to cytoplasm, n-C18:0) | 1,2-Diacyl-sn-glycerol (dioctadecanoyl, n-C18:0) [periplasm] -> 1,2-Diacyl-sn-glycerol (dioctadecanoyl, n-C18:0) [cytosol] | several | - | - | -
1,2 diacylglycerol transport via flipping (periplasm to cytoplasm, n-C18:1) | 1,2-Diacyl-sn-glycerol (dioctadec-11-enoyl, n-C18:1) [periplasm] -> 1,2-Diacyl-sn-glycerol (dioctadec-11-enoyl, n-C18:1) [cytosol] | several | - | - | -
1,3-propanediol transporter (facilitated diffusion, periplasm) | 1,3-Propanediol [periplasm] <-> 1,3-Propanediol [cytosol] | several | - | - | -
2-Acyl-sn-glycero-3-phosphoethanolamine (n-C12:0) transporter via facilitated diffusion (periplasm) | 2-Acyl-sn-glycero-3-phosphoethanolamine (n-C12:0) [periplasm] -> 2-Acyl-sn-glycero-3-phosphoethanolamine (n-C12:0) [cytosol] | several | - | - | -
2-Acyl-sn-glycero-3-phosphoethanolamine (n-C14:1) transporter via facilitated diffusion (periplasm) | 2-Acyl-sn-glycero-3-phosphoethanolamine (n-C14:1) [periplasm] -> 2-Acyl-sn-glycero-3-phosphoethanolamine (n-C14:1) [cytosol] | several | - | - | -
2-Acyl-sn-glycero-3-phosphoethanolamine (n-C16:0) transporter via facilitated diffusion (periplasm) | 2-Acyl-sn-glycero-3-phosphoethanolamine (n-C16:0) [periplasm] -> 2-Acyl-sn-glycero-3-phosphoethanolamine (n-C16:0) [cytosol] | several | - | - | -
2-Acyl-sn-glycero-3-phosphoethanolamine (n-C18:0) transporter via facilitated diffusion (periplasm) | 2-Acyl-sn-glycero-3-phosphoethanolamine (n-C18:0) [periplasm] -> 2-Acyl-sn-glycero-3-phosphoethanolamine (n-C18:0) [cytosol] | several | - | - | -
2-Acyl-sn-glycero-3-phosphoglycerol (n-C12:0) transporter via facilitated diffusion (periplasm) | 2-Acyl-sn-glycero-3-phosphoglycerol (n-C12:0) [periplasm] -> 2-Acyl-sn-glycero-3-phosphoglycerol (n-C12:0) [cytosol] | several | - | - | -
2-Acyl-sn-glycero-3-phosphoglycerol (n-C16:1) transporter via facilitated diffusion (periplasm) | 2-Acyl-sn-glycero-3-phosphoglycerol (n-C16:1) [periplasm] -> 2-Acyl-sn-glycero-3-phosphoglycerol (n-C16:1) [cytosol] | several | - | - | -
Na+/Isovalerate symport (periplasm) | Sodium [periplasm] + 3-Methylbutanoic acid [periplasm] -> Sodium [cytosol] + 3-Methylbutanoic acid [cytosol] | several | - | - | -
3OXOADPt LPAREN pp RPAREN | H+ [periplasm] + 3-Oxoadipate [periplasm] <-> H+ [cytosol] + 3-Oxoadipate [cytosol] | several | - | - | -
4-hydroxybenzoaldehyde transport in via proton symport  (periplasm) | H+ [periplasm] + 4-Hydroxybenzaldehyde [periplasm] -> H+ [cytosol] + 4-Hydroxybenzaldehyde [cytosol] | several | - | - | -
4 hydroxyphenylacetate transport in via proton symport periplasm | H+ [periplasm] + 4-Hydroxyphenylacetate [periplasm] -> H+ [cytosol] + 4-Hydroxyphenylacetate [cytosol] | several | - | WP_071396290.1 or WP_071396302.1 | -
L-alanine transport in via proton symport (periplasm) | L-Alanine [periplasm] + H+ [periplasm] -> L-Alanine [cytosol] + H+ [cytosol] | several | - | WP_071396281.1 | -
L-arabinose transport via proton antiport (periplasm) | L-Arabinose [cytosol] + H+ [periplasm] -> H+ [cytosol] + L-Arabinose [periplasm] | several | - | WP_071396562.1 | -
L-arginine transport via ABC system (periplasm) | ATP [cytosol] + H2O [cytosol] + L-Arginine [periplasm] -> ADP [cytosol] + L-Arginine [cytosol] + H+ [cytosol] + Phosphate [cytosol] | several | 3.6.3.21 | WP_071395673.1 and WP_071395674.1 | -
Arsenite transporter via sodium antiport (periplasm) | Arsenite [cytosol] + Sodium [periplasm] -> Sodium [cytosol] + Arsenite [periplasm] | several | - | WP_071394642.1 | -
L-aspartate transport in via proton symport (periplasm) | L-Aspartate [periplasm] + H+ [periplasm] -> L-Aspartate [cytosol] + H+ [cytosol] | several | - | WP_071393979.1 | -
Beta-alanine transport in via proton symport (periplasm) | Beta-Alanine [periplasm] + H+ [periplasm] -> Beta-Alanine [cytosol] + H+ [cytosol] | several | - | WP_071396281.1 | -
Butanesulfonate transport via ABC system (periplasm) | ATP [cytosol] + H2O [cytosol] + Butanesulfonate [periplasm] -> ADP [cytosol] + Butanesulfonate [cytosol] + H+ [cytosol] + Phosphate [cytosol] | several | - | WP_071393981.1 and WP_071393982.1 and WP_071396818.1 | -
Benzaldehyde transport in via proton symport (periplasm) | H+ [periplasm] + Benzaldehyde [periplasm] -> H+ [cytosol] + Benzaldehyde [cytosol] | several | - | - | -
Benzoate transport in via proton symport (periplasm) | H+ [periplasm] + Benzoate [periplasm] -> H+ [cytosol] + Benzoate [cytosol] | several | - | WP_071392819.1 | -
CO2 transporter via diffusion (periplasm) | CO2 [periplasm] <-> CO2 [cytosol] | several | - | none (spontaneous) | -
D-carnitine outward transport (H+ antiport) | D-Carnitine [periplasm] + H+ [periplasm] <-> D-Carnitine [cytosol] + H+ [cytosol] | several | - | WP_071396248.1 | -
L-carnitine outward transport (H+ antiport) | L-Carnitine [periplasm] + H+ [periplasm] <-> L-Carnitine [cytosol] + H+ [cytosol] | several | - | WP_071396248.1 | -
Cytosine transport in via proton symport (periplasm) | Cytosine [periplasm] + H+ [periplasm] -> Cytosine [cytosol] + H+ [cytosol] | several | - | WP_071393366.1 | -
Crotonobetaine transport via ABC system (periplasm) | ATP [cytosol] + H2O [cytosol] + Crotonobetaine [periplasm] -> ADP [cytosol] + Crotonobetaine [cytosol] + H+ [cytosol] + Phosphate [cytosol] | several | - | - | -
Cronobetaine outward transport (H+ antiport) | Crotonobetaine [periplasm] + H+ [periplasm] <-> Crotonobetaine [cytosol] + H+ [cytosol] | several | - | WP_071396248.1 | -
D-alanine transport in via proton symport (periplasm) | D-Alanine [periplasm] + H+ [periplasm] -> D-Alanine [cytosol] + H+ [cytosol] | several | - | WP_071396281.1 | -
Deoxy D ribose transport via proton symport periplasm | H+ [periplasm] + Deoxyribose [periplasm] <-> H+ [cytosol] + Deoxyribose [cytosol] | several | - | WP_071393549.1 | -
D-serine transport in via proton symport (periplasm) | H+ [periplasm] + D-Serine [periplasm] -> H+ [cytosol] + D-Serine [cytosol] | several | - | WP_071396281.1 | -
Ethanol reversible transport via diffusion (periplasm) | Ethanol [periplasm] <-> Ethanol [cytosol] | several | - | none (spontaneous) | -
Iron (II) transport via ABC system (GTP) (periplasm) | GTP [cytosol] + H2O [cytosol] + Fe2+ [periplasm] -> Fe2+ [cytosol] + GDP [cytosol] + H+ [cytosol] + Phosphate [cytosol] | several | - | WP_071395356.1 | -
Iron (III) transport via ABC system (GTP) (periplasm) | GTP [cytosol] + H2O [cytosol] + Fe3+ [periplasm] -> Fe3+ [cytosol] + GDP [cytosol] + H+ [cytosol] + Phosphate [cytosol] | several | - | WP_071395356.1 | -
Sn-glycerol-3-phosphoglycerol transport via ABC system (periplasm) | ATP [cytosol] + H2O [cytosol] + Glycerophosphoglycerol [periplasm] -> ADP [cytosol] + Glycerophosphoglycerol [cytosol] + H+ [cytosol] + Phosphate [cytosol] | several | - | - | -
L-glutamate transport via proton symport, reversible (periplasm) | L-Glutamate [periplasm] + H+ [periplasm] <-> L-Glutamate [cytosol] + H+ [cytosol] | several | - | WP_071393979.1 | -
Glycine betaine transport via proton symport (periplasm) | Glycine betaine [periplasm] + H+ [periplasm] -> Glycine betaine [cytosol] + H+ [cytosol] | several | - | WP_071396248.1 | -
Glycerol transport via channel (periplasm) | Glycerol [cytosol] <-> Glycerol [periplasm] | several | - | none (spontaneous) | -
Glycine transport in via proton symport (periplasm) | Glycine [periplasm] + H+ [periplasm] -> Glycine [cytosol] + H+ [cytosol] | several | - | WP_071396281.1 | -
H2O transport via diffusion (periplasm) | H2O [periplasm] <-> H2O [cytosol] | several | - | none (spontaneous) | -
Hydrogen transport diffusion (periplasm) | H2 [periplasm] <-> H2 [cytosol] | several | - | none (spontaneous) | -
3-hydroxycinnamic acid transport via proton symport, reversible (periplasm) | 3-hydroxycinnamic acid [periplasm] + H+ [periplasm] <-> 3-hydroxycinnamic acid [cytosol] + H+ [cytosol] | several | - | WP_071394913.1 | -
Hexanoate transport via proton symport, reversible (periplasm) | H+ [periplasm] + Hexanoate (n-C6:0) [periplasm] <-> H+ [cytosol] + Hexanoate (n-C6:0) [cytosol] | several | - | - | -
L-histidine transport via ABC system (periplasm) | ATP [cytosol] + H2O [cytosol] + L-Histidine [periplasm] -> ADP [cytosol] + H+ [cytosol] + L-Histidine [cytosol] + Phosphate [cytosol] | several | 3.6.3.21 | WP_071395673.1 and WP_071395674.1 | -
L-histidine reversible transport via proton symport (periplasm) | H+ [periplasm] + L-Histidine [periplasm] <-> H+ [cytosol] + L-Histidine [cytosol] | several | - | WP_071394589.1 | -
L-alanyl-L-glutamate transport in via proton symport (periplasm) | L-alanine-L-glutamate [periplasm] + H+ [periplasm] -> L-alanine-L-glutamate [cytosol] + H+ [cytosol] | several | - | WP_071393406.1 | -
L-cysteate transport via ABC system (periplasm) | ATP [cytosol] + H2O [cytosol] + L-Cysteate [periplasm] -> ADP [cytosol] + H+ [cytosol] + Phosphate [cytosol] + L-Cysteate [cytosol] | several | - | WP_071393981.1 and WP_071393982.1 and WP_071396818.1 | -
L-lysine transport via ABC system (periplasm) | ATP [cytosol] + H2O [cytosol] + L-Lysine [periplasm] -> ADP [cytosol] + H+ [cytosol] + L-Lysine [cytosol] + Phosphate [cytosol] | several | 3.6.3.21 | WP_071395673.1 and WP_071395674.1 | -
Melibiose transport in via antiport (periplasm) | Melibiose [cytosol] + H+ [periplasm] -> H+ [cytosol] + Melibiose [periplasm] | several | - | WP_071396562.1 | -
Methanol reversible transport via diffusion (periplasm) | Methanol [periplasm] <-> Methanol [cytosol] | several | - | none (spontaneous) | -
Nitrogen exchange, diffusion (periplasm) | Nitrogen [periplasm] <-> Nitrogen [cytosol] | several | - | - | -
Oxalate:Formate antiporter (periplasm) | Formate [cytosol] + Oxalate [periplasm] <-> Oxalate [cytosol] + Formate [periplasm] | several | - | WP_071392830.1 | -
Phosphatidate transport via ABC system (n-C12:0, periplasm) | ATP [cytosol] + H2O [cytosol] + 1,2-didodecanoyl-sn-glycerol 3-phosphate [cytosol] -> ADP [cytosol] + H+ [cytosol] + Phosphate [cytosol] + 1,2-didodecanoyl-sn-glycerol 3-phosphate [periplasm] | several | - | WP_071396099.1 or WP_071396186.1 | -
Phosphatidate transport via ABC system (n-C14:0, periplasm) | ATP [cytosol] + H2O [cytosol] + 1,2-ditetradecanoyl-sn-glycerol 3-phosphate [cytosol] -> ADP [cytosol] + H+ [cytosol] + Phosphate [cytosol] + 1,2-ditetradecanoyl-sn-glycerol 3-phosphate [periplasm] | several | - | WP_071396099.1 or WP_071396186.1 | -
Phosphatidate transport via ABC system (n-C14:1, periplasm) | ATP [cytosol] + H2O [cytosol] + 1,2-ditetradec-7-enoyl-sn-glycerol 3-phosphate [cytosol] -> ADP [cytosol] + H+ [cytosol] + Phosphate [cytosol] + 1,2-ditetradec-7-enoyl-sn-glycerol 3-phosphate [periplasm] | several | - | WP_071396099.1 or WP_071396186.1 | -
Phosphatidate transport via ABC system (n-C16:0, periplasm) | ATP [cytosol] + H2O [cytosol] + 1,2-dihexadecanoyl-sn-glycerol 3-phosphate [cytosol] -> ADP [cytosol] + H+ [cytosol] + Phosphate [cytosol] + 1,2-dihexadecanoyl-sn-glycerol 3-phosphate [periplasm] | several | - | WP_071396099.1 or WP_071396186.1 | -
Phosphatidate transport via ABC system (n-C16:1, periplasm) | ATP [cytosol] + H2O [cytosol] + 1,2-dihexadec-9-enoyl-sn-glycerol 3-phosphate [cytosol] -> ADP [cytosol] + H+ [cytosol] + Phosphate [cytosol] + 1,2-dihexadec-9-enoyl-sn-glycerol 3-phosphate [periplasm] | several | - | WP_071396099.1 or WP_071396186.1 | -
Phosphatidate transport via ABC system (n-C18:0, periplasm) | ATP [cytosol] + H2O [cytosol] + 1,2-dioctadecanoyl-sn-glycerol 3-phosphate [cytosol] -> ADP [cytosol] + H+ [cytosol] + Phosphate [cytosol] + 1,2-dioctadecanoyl-sn-glycerol 3-phosphate [periplasm] | several | - | WP_071396099.1 or WP_071396186.1 | -
Phosphatidate transport via ABC system (n-C18:1, periplasm) | ATP [cytosol] + H2O [cytosol] + 1,2-dioctadec-11-enoyl-sn-glycerol 3-phosphate [cytosol] -> ADP [cytosol] + H+ [cytosol] + Phosphate [cytosol] + 1,2-dioctadec-11-enoyl-sn-glycerol 3-phosphate [periplasm] | several | - | WP_071396099.1 or WP_071396186.1 | -
Phosphatidylethanolamine transport via ABC system (n-C12:0, periplasm) | ATP [cytosol] + H2O [cytosol] + Phosphatidylethanolamine (didodecanoyl, n-C12:0) [cytosol] -> ADP [cytosol] + H+ [cytosol] + Phosphate [cytosol] + Phosphatidylethanolamine (didodecanoyl, n-C12:0) [periplasm] | several | - | WP_071393726.1 or WP_071396099.1 or WP_071396186.1 | -
Phosphatidylethanolamine transport via ABC system (n-C14:0, periplasm) | ATP [cytosol] + H2O [cytosol] + Phosphatidylethanolamine (ditetradecanoyl, n-C14:0) [cytosol] -> ADP [cytosol] + H+ [cytosol] + Phosphate [cytosol] + Phosphatidylethanolamine (ditetradecanoyl, n-C14:0) [periplasm] | several | - | WP_071396099.1 or WP_071396186.1 | -
Phosphatidylethanolamine transport via ABC system (n-C14:1, periplasm) | ATP [cytosol] + H2O [cytosol] + Phosphatidylethanolamine (ditetradec-7-enoyl, n-C14:1) [cytosol] -> ADP [cytosol] + H+ [cytosol] + Phosphate [cytosol] + Phosphatidylethanolamine (ditetradec-7-enoyl, n-C14:1) [periplasm] | several | - | WP_071396099.1 or WP_071396186.1 | -
Phosphatidylethanolamine transport via ABC system (n-C16:0, periplasm) | ATP [cytosol] + H2O [cytosol] + Phosphatidylethanolamine (dihexadecanoyl, n-C16:0) [cytosol] -> ADP [cytosol] + H+ [cytosol] + Phosphate [cytosol] + Phosphatidylethanolamine (dihexadecanoyl, n-C16:0) [periplasm] | several | - | WP_071393726.1 or WP_071396099.1 or WP_071396186.1 | -
Phosphatidylethanolamine transport via ABC system (n-C18:0, periplasm) | ATP [cytosol] + H2O [cytosol] + Phosphatidylethanolamine (dioctadecanoyl, n-C18:0) [cytosol] -> ADP [cytosol] + H+ [cytosol] + Phosphate [cytosol] + Phosphatidylethanolamine (dioctadecanoyl, n-C18:0) [periplasm] | several | - | WP_071393726.1 or WP_071396099.1 or WP_071396186.1 | -
Phosphatidylethanolamine transport via ABC system (n-C18:1, periplasm) | ATP [cytosol] + H2O [cytosol] + Phosphatidylethanolamine (dioctadec-11-enoyl, n-C18:1) [cytosol] -> ADP [cytosol] + H+ [cytosol] + Phosphate [cytosol] + Phosphatidylethanolamine (dioctadec-11-enoyl, n-C18:1) [periplasm] | several | - | WP_071393726.1 or WP_071396099.1 or WP_071396186.1 | -
Phosphatidylglycerol transport via ABC system (n-C12:0, periplasm) | ATP [cytosol] + H2O [cytosol] + Phosphatidylglycerol (didodecanoyl, n-C12:0) [cytosol] -> ADP [cytosol] + H+ [cytosol] + Phosphate [cytosol] + Phosphatidylglycerol (didodecanoyl, n-C12:0) [periplasm] | several | - | WP_071396099.1 or WP_071396186.1 | -
Phosphatidylglycerol transport via ABC system (n-C16:1, periplasm) | ATP [cytosol] + H2O [cytosol] + Phosphatidylglycerol (dihexadec-9-enoyl, n-C16:1) [cytosol] -> ADP [cytosol] + H+ [cytosol] + Phosphate [cytosol] + Phosphatidylglycerol (dihexadec-9-enoyl, n-C16:1) [periplasm] | several | - | WP_071396099.1 or WP_071396186.1 | -
Phosphatidylglycerophosphate transport via ABC system (n-C16:1, periplasm) | ATP [cytosol] + H2O [cytosol] + Phosphatidylglycerophosphate (dihexadec-9-enoyl, n-C16:1) [cytosol] -> ADP [cytosol] + H+ [cytosol] + Phosphate [cytosol] + Phosphatidylglycerophosphate (dihexadec-9-enoyl, n-C16:1) [periplasm] | several | - | WP_071393726.1 or WP_071396099.1 or WP_071396186.1 | -
Protoheme transport via ABC system (periplasm) | ATP [cytosol] + H2O [cytosol] + Protoheme [cytosol] -> ADP [cytosol] + H+ [cytosol] + Phosphate [cytosol] + Protoheme [periplasm] | several | 3.6.3.41 | WP_071395880.1 and WP_071395884.1 and WP_071395885.1 | -
Pantothenate sodium symporter (periplasm) | Sodium [periplasm] + (R)-Pantothenate [periplasm] -> Sodium [cytosol] + (R)-Pantothenate [cytosol] | several | - | WP_071396112.1 | -
Na+/Propionate symporter (periplasm) | Sodium [periplasm] + Propionate (n-C3:0) [periplasm] -> Sodium [cytosol] + Propionate (n-C3:0) [cytosol] | several | - | WP_071394427.1 | -
L-proline reversible transport via proton symport (periplasm) | H+ [periplasm] + L-Proline [periplasm] <-> H+ [cytosol] + L-Proline [cytosol] | several | - | WP_071396248.1 | -
Na+/Proline-L symporter (periplasm) | Sodium [periplasm] + L-Proline [periplasm] -> Sodium [cytosol] + L-Proline [cytosol] | several | - | WP_071394427.1 | -
Putrescine transport via ABC system (periplasm) | ATP [cytosol] + H2O [cytosol] + Putrescine [periplasm] -> ADP [cytosol] + H+ [cytosol] + Phosphate [cytosol] + Putrescine [cytosol] | several | 3.6.3.31 | WP_071396292.1 | -
P XYLtpp | P-methyltoluene [periplasm] <-> P-methyltoluene [cytosol] | several | - | - | -
L-serine reversible transport via proton symport (periplasm) | H+ [periplasm] + L-Serine [periplasm] <-> H+ [cytosol] + L-Serine [cytosol] | several | - | WP_071392791.1 | -
L-serine via sodium symport (periplasm) | Sodium [periplasm] + L-Serine [periplasm] -> Sodium [cytosol] + L-Serine [cytosol] | several | - | WP_071396282.1 | -
Shikimate transport in via proton symport (periplasm) | H+ [periplasm] + Shikimate [periplasm] -> H+ [cytosol] + Shikimate [cytosol] | several | - | WP_071394199.1 or WP_084786601.1 | -
Taurine transport via ABC system (periplasm) | ATP [cytosol] + H2O [cytosol] + Taurine [periplasm] -> ADP [cytosol] + H+ [cytosol] + Phosphate [cytosol] + Taurine [cytosol] | several | 3.6.3.36 | WP_071393981.1 and WP_071393982.1 and WP_071396818.1 | -
L-threonine  via sodium symport (periplasm) | Sodium [periplasm] + L-Threonine [periplasm] -> Sodium [cytosol] + L-Threonine [cytosol] | several | - | WP_071396282.1 | -
L-tyrosine reversible transport via proton symport (periplasm) | H+ [periplasm] + L-Tyrosine [periplasm] <-> H+ [cytosol] + L-Tyrosine [cytosol] | several | - | WP_071394439.1 or WP_071394589.1 | -
UHBZ1t LPAREN pp RPAREN | H+ [periplasm] + 4-Hydroxybenzoate [periplasm] <-> 4-Hydroxybenzoate [cytosol] + H+ [cytosol] | several | - | WP_071394913.1 | -
D-xylose transport in via proton symport (periplasm) | H+ [periplasm] + D-Xylose [periplasm] -> H+ [cytosol] + D-Xylose [cytosol] | several | - | WP_071395003.1 | -
Arsenate reversible transport via symport (periplasm) | H+ [periplasm] + Arsenate [periplasm] <-> Arsenate [cytosol] + H+ [cytosol] | several | - | WP_071393532.1 | -
Arsenate transporter via sodium antiport (periplasm) | Arsenate [cytosol] + Sodium [periplasm] -> Sodium [cytosol] + Arsenate [periplasm] | several | - | WP_071394642.1 | -
L-cysteine export via ABC system (cytoplasm to periplasm) | ATP [cytosol] + L-Cysteine [cytosol] + H2O [cytosol] -> ADP [cytosol] + H+ [cytosol] + Phosphate [cytosol] + L-Cysteine [periplasm] | several | 3.6.3.21 | WP_071396062.1 and WP_071396063.1 | -
L-cysteine uptake via ABC system (periplasm) | ATP [cytosol] + H2O [cytosol] + L-Cysteine [periplasm] -> ADP [cytosol] + L-Cysteine [cytosol] + H+ [cytosol] + Phosphate [cytosol] | several | 3.6.3.21 | WP_071394342.1 and WP_071394343.1 and WP_071394344.1 | -
D-arabinose transport via proton symport (periplasm) | H+ [periplasm] + D Arabinose [periplasm] -> H+ [cytosol] + D Arabinose [cytosol] | several | - | - | -
D-arabinose transport via proton antiport (periplasm) | H+ [periplasm] + D Arabinose [cytosol] -> H+ [cytosol] + D Arabinose [periplasm] | several | - | WP_071392736.1 or WP_071396562.1 | -
Glutathione export via ABC system (cytoplasm to periplasm) | ATP [cytosol] + Reduced glutathione [cytosol] + H2O [cytosol] -> ADP [cytosol] + H+ [cytosol] + Phosphate [cytosol] + Reduced glutathione [periplasm] | several | - | WP_071396062.1 and WP_071396063.1 | -
Reduced glutathione via ABC system (periplasm) | ATP [cytosol] + H2O [cytosol] + Reduced glutathione [periplasm] -> ADP [cytosol] + Reduced glutathione [cytosol] + H+ [cytosol] + Phosphate [cytosol] | several | - | - | -
Lactose transport via proton aniport (periplasm) | Lactose [cytosol] + H+ [periplasm] -> H+ [cytosol] + Lactose [periplasm] | several | - | WP_071396562.1 | -
Lactose transport via proton symport (periplasm) | H+ [periplasm] + Lactose [periplasm] <-> H+ [cytosol] + Lactose [cytosol] | several | - | - | -